Transport, Outer Membrane Porin in Trichococcus ilyis
Subsystem of EMBL GEMs Trichococcus ilyis, a genome-scale metabolic model of Trichococcus ilyis. It holds 31 reactions and 1 gene.
The model file names no subsystems; reactions are grouped by the subsystem or pathway that their identifiers have in BiGG, VMH, KEGG or MetaCyc, so a group may be only a fragment of its pathway.

- L-alanine-D-glutamate-meso-2,6-diaminoheptanedioate-D-alanine [extracellular space] ⇌ L-alanine-D-glutamate-meso-2,6-diaminoheptanedioate-D-alanine [periplasm]. LalaDgluMdapDala (pentapeptide) transport via diffusion (extracellular to periplasm), no gene assigned.
- Adenine [extracellular space] ⇌ Adenine [periplasm]. Adenine transport via diffusion (extracellular to periplasm), no gene assigned.
- N-Acetyl-D-glucosamine(anhydrous)N-Acetylmuramic acid [extracellular space] ⇌ N-Acetyl-D-glucosamine(anhydrous)N-Acetylmuramic acid [periplasm]. GlcNAc-anhMurNAc transport via diffusion (extracellular to periplasm), no gene assigned.
- L-Ascorbate [extracellular space] ⇌ L-Ascorbate [periplasm]. L-ascorbate transport via diffusion (extracellular to periplasm), no gene assigned.
- Cadmium [extracellular space] ⇌ Cadmium [periplasm]. Cadmium (Cd+2) transport via diffusion (extracellular to periplasm), no gene assigned.
- Citrate [extracellular space] ⇌ Citrate [periplasm]. Citrate transport via diffusion (extracellular to periplasm), no gene assigned.
- Cellobiose [extracellular space] ⇌ Cellobiose [periplasm]. Cellobiose transport transport via diffusion extracellular to periplasm, encoded by WP_068622323.1.
- Cellobiose [periplasm] → Cellobiose [cytosol]. Cellobiose transport via permease, no gene assigned.
- Chloride [extracellular space] ⇌ Chloride [periplasm]. Chloride (Cl-1) transport via diffusion (extracellular to periplasm), no gene assigned.
- Cu+ [extracellular space] ⇌ Cu+ [periplasm]. Copper (Cu+1) transport via diffusion (extracellular to periplasm), no gene assigned.
- D-Alanine [extracellular space] ⇌ D-Alanine [periplasm]. D-Alanine transport via diffusion (extracellular to periplasm), no gene assigned.
- D Arabinose [extracellular space] ⇌ D Arabinose [periplasm]. D-arabinose transport via diffusion (extracellular to periplasm), encoded by WP_068622323.1.
- Fe2+ [extracellular space] ⇌ Fe2+ [periplasm]. Iron (II) transport via diffusion (extracellular to periplasm), no gene assigned.
- D-Fructose [extracellular space] ⇌ D-Fructose [periplasm]. D-fructose transport via diffusion (extracellular to periplasm), no gene assigned.
- Glycerophosphoglycerol [extracellular space] ⇌ Glycerophosphoglycerol [periplasm]. Glycerophoglycerol transport via diffusion (extracellular to periplasm), no gene assigned.
- D-Galactose [extracellular space] ⇌ D-Galactose [periplasm]. D-galactose transport via diffusion (extracellular to periplasm), no gene assigned.
- D-Glucose [extracellular space] ⇌ D-Glucose [periplasm]. Glucose transport via diffusion (extracellular to periplasm), no gene assigned.
- H2O [extracellular space] ⇌ H2O [periplasm]. H2O transport via diffusion (extracellular to periplasm), spontaneous (no gene).
- Isocitrate [extracellular space] ⇌ Isocitrate [periplasm]. Citrate transport via diffusion extracellular to periplasm, no gene assigned.
- Potassium [extracellular space] ⇌ Potassium [periplasm]. Potassium transport via diffusion (extracellular to periplasm), no gene assigned.
- Magnesium [extracellular space] ⇌ Magnesium [periplasm]. Magnesium (Mg+2) transport via diffusion (extracellular to periplasm), no gene assigned.
- S-Methyl-L-methionine [extracellular space] ⇌ S-Methyl-L-methionine [periplasm]. S-methyl-L-methionine transport via diffusion (extracellular to periplasm), no gene assigned.
- Ammonium [extracellular space] ⇌ Ammonium [periplasm]. Ammonia transport via diffusion (extracellular to periplasm), spontaneous (no gene).
- Propionate (n-C3:0) [extracellular space] ⇌ Propionate (n-C3:0) [periplasm]. Propionate transport via diffusion, no gene assigned.
- L-Proline [extracellular space] ⇌ L-Proline [periplasm]. L-proline transport via diffusion (extracellular to periplasm), no gene assigned.
- Putrescine [extracellular space] ⇌ Putrescine [periplasm]. Putrescine transport via diffusion (extracellular to periplasm), no gene assigned.
- Raffinose [extracellular space] ⇌ Raffinose [periplasm]. Raffinose transport transport via diffusion extracellular to periplasm, encoded by WP_068622323.1.
- D-Ribose [extracellular space] ⇌ D-Ribose [periplasm]. Ribose transport via diffusion (extracellular to periplasm), no gene assigned.
- L-Serine [extracellular space] ⇌ L-Serine [periplasm]. L-serine transport via diffusion (extracellular to periplasm), no gene assigned.
- L-Threonine [extracellular space] ⇌ L-Threonine [periplasm]. L-threonine transport via diffusion (extracellular to periplasm), no gene assigned.
- Uracil [extracellular space] ⇌ Uracil [periplasm]. Uracil transport via diffusion (extracellular to periplasm), no gene assigned.